MapMan bin: Protein modification > phosphorylation > CMGC protein kinase superfamily > CDK protein kinase families > protein kinase (CDKG)
Species: Sorghum bicolor
Database: MapMan bin assignment (PLAZA 5.0)
Identifier: 18.4.3.1.7
Parent bin: Protein modification > phosphorylation > CMGC protein kinase superfamily > CDK protein kinase families

Genes assigned to this bin (2):
- LOC110436093 (cyclin-dependent kinase G-2)
- LOC8072422 (cyclin-dependent kinase G-1)
